A KEGG organism pathway
Organism: Bartonella taylorii (Prokaryotes > Bacteria > Alphaproteobacteria > Bartonella)
Derived from the reference map by orthology, which does not show that the pathway is active here.

[Reaction sequence 1]
(1) Pyruvate + Thiamin diphosphate => 2-(alpha-Hydroxyethyl)thiamine diphosphate. Pyruvate + Thiamin diphosphate <=> 2-(alpha-Hydroxyethyl)thiamine diphosphate + CO2 (R00014, EC 1.2.4.1). Catalysed by pyruvate dehydrogenase E1 component subunit alpha: pdhA (LAJ60_00495); pyruvate dehydrogenase E1 component subunit beta: LAJ60_00500.
(2) 2-(alpha-Hydroxyethyl)thiamine diphosphate + Enzyme N6-(lipoyl)lysine <=> [Dihydrolipoyllysine-residue acetyltransferase] S-acetyldihydrolipoyllysine + Thiamin diphosphate (R03270, EC 1.2.4.1). Catalysed by pyruvate dehydrogenase E1 component subunit alpha: pdhA; pyruvate dehydrogenase E1 component subunit beta: LAJ60_00500.
(3) [Dihydrolipoyllysine-residue acetyltransferase] S-acetyldihydrolipoyllysine <=> Acetyl-CoA + Enzyme N6-(dihydrolipoyl)lysine. Acetyl-CoA + Enzyme N6-(dihydrolipoyl)lysine <=> CoA + [Dihydrolipoyllysine-residue acetyltransferase] S-acetyldihydrolipoyllysine (R02569, EC 2.3.1.12). Catalysed by pyruvate dehydrogenase E2 component (dihydrolipoyllysine-residue acetyltransferase): LAJ60_00505.
Alternative to steps 1-3: Pyruvate => Acetyl-CoA. Pyruvate + CoA + NAD+ <=> Acetyl-CoA + CO2 + NADH + H+ (R00209, EC 1.2.1.104). Catalysed by pyruvate dehydrogenase E1 component subunit alpha: pdhA; pyruvate dehydrogenase E1 component subunit beta: LAJ60_00500; dihydrolipoyl dehydrogenase: lpdA (LAJ60_00510), lpdA (LAJ60_06125); pyruvate dehydrogenase E2 component (dihydrolipoyllysine-residue acetyltransferase): LAJ60_00505.
(4) Enzyme N6-(dihydrolipoyl)lysine <=> Enzyme N6-(lipoyl)lysine. Enzyme N6-(dihydrolipoyl)lysine + NAD+ <=> Enzyme N6-(lipoyl)lysine + NADH + H+ (R07618, EC 1.8.1.4). Catalysed by dihydrolipoyl dehydrogenase: lpdA.

[Reaction sequence 2]
(1) (S)-Malate <=> Pyruvate + CO2. (S)-Malate + NADP+ <=> Pyruvate + CO2 + NADPH + H+ (R00216, EC 1.1.1.40). Catalysed by malate dehydrogenase (oxaloacetate-decarboxylating)(NADP+): LAJ60_01720, LAJ60_06680.
(2) Pyruvate <=> Phosphoenolpyruvate. ATP + Pyruvate + Orthophosphate <=> AMP + Phosphoenolpyruvate + Diphosphate (R00206, EC 2.7.9.1). Catalysed by pyruvate, orthophosphate dikinase: ppdK (LAJ60_08165).

[Further reactions]
Oxaloacetate <=> (S)-Malate. (S)-Malate + NAD+ <=> Oxaloacetate + NADH + H+ (R00342, EC 1.1.1.37). Catalysed by malate dehydrogenase: mdh (LAJ60_06150).
Phosphoenolpyruvate => Pyruvate. ATP + Pyruvate <=> ADP + Phosphoenolpyruvate (R00200, EC 2.7.1.40). Catalysed by pyruvate kinase: pyk (LAJ60_05450).
Acetate <=> Acetyl adenylate. ATP + Acetate <=> Diphosphate + Acetyl adenylate (R00316, EC 6.2.1.1). Catalysed by acetyl-CoA synthetase: acs (LAJ60_05615).
Acetyl adenylate <=> Acetyl-CoA. Acetyl adenylate + CoA <=> AMP + Acetyl-CoA (R00236, EC 6.2.1.1). Catalysed by acetyl-CoA synthetase: acs.
Acetyl-CoA => Malonyl-CoA. ATP + Acetyl-CoA + HCO3- <=> ADP + Orthophosphate + Malonyl-CoA (R00742, EC 6.4.1.2). Catalysed by acetyl-CoA carboxylase, biotin carboxylase subunit: accC (LAJ60_01540); acetyl-CoA carboxylase carboxyl transferase subunit alpha: LAJ60_06045; acetyl-CoA carboxylase carboxyl transferase subunit beta: accD (LAJ60_06380); acetyl-CoA carboxylase biotin carboxyl carrier protein: accB (LAJ60_01535).
Phosphoenolpyruvate => Pyruvate. Nucleoside triphosphate + Pyruvate <=> NDP + Phosphoenolpyruvate (R02320, EC 2.7.1.40). Catalysed by pyruvate kinase: pyk.
(S)-Malate <=> Fumarate. (S)-Malate <=> Fumarate + H2O (R01082, EC 4.2.1.2). Catalysed by fumarate hydratase, class II: fumC (LAJ60_04170).
(S)-Lactate => Pyruvate. (S)-Lactate + 2 Ferricytochrome c <=> Pyruvate + 2 Ferrocytochrome c + 2 H+ (R00196, EC 1.1.2.3). Catalysed by L-lactate dehydrogenase (cytochrome): lldD (LAJ60_07500).
Acetaldehyde <=> Acetate. Acetaldehyde + NAD+ + H2O <=> Acetate + NADH + H+ (R00710, EC 1.2.1.3). Catalysed by aldehyde dehydrogenase (NAD+): LAJ60_07715.
Ethanol <=> Acetaldehyde. Ethanol + NAD+ <=> Acetaldehyde + NADH + H+ (R00754, EC 1.1.1.1). Catalysed by alcohol dehydrogenase: LAJ60_01740.
(R)-S-Lactoylglutathione => (R)-Lactate. (R)-S-Lactoylglutathione + H2O <=> Glutathione + (R)-Lactate (R01736, EC 3.1.2.6). Catalysed by hydroxyacylglutathione hydrolase: LAJ60_03250, gloB (LAJ60_06185).

Name of this pathway: Pyruvate metabolism - Bartonella taylorii
KEGG pathway btay00620
Class: Metabolism > Carbohydrate metabolism

[Modules complete in this genome]
Pyruvate oxidation, pyruvate => acetyl-CoA (M00307)
CAM (Crassulacean acid metabolism), light (M00169)
